Pyrimidine metabolism - Helcococcus ovis
KEGG pathway hov00240
Organism: Helcococcus ovis (Prokaryotes > Bacteria > other Bacillota > Helcococcus)
Derived from the reference map by orthology, which does not show that the pathway is active here.
Class: Metabolism > Nucleotide metabolism

De novo pyrimidine biosynthesis, glutamine (+ PRPP) => UMP (module M00051, partly present)
1) L-Glutamine => Carbamoyl phosphate. 2 ATP + L-Glutamine + HCO3- + H2O <=> 2 ADP + Orthophosphate + L-Glutamate + Carbamoyl phosphate (R00575, EC 6.3.5.5). Catalysed by carbamoyl-phosphate synthase large subunit: carB (EQF90_002020); carbamoyl-phosphate synthase small subunit: EQF90_002015.
2) Carbamoyl phosphate => N-Carbamoyl-L-aspartate. Carbamoyl phosphate + L-Aspartate <=> Orthophosphate + N-Carbamoyl-L-aspartate (R01397, EC 2.1.3.2). Catalysed by aspartate carbamoyltransferase catalytic subunit: EQF90_002005.
3) N-Carbamoyl-L-aspartate <=> (S)-Dihydroorotate. (S)-Dihydroorotate + H2O <=> N-Carbamoyl-L-aspartate (R01993, EC 3.5.2.3). Catalysed by dihydroorotase: EQF90_002010.
4) (S)-Dihydroorotate <=> Orotate. (S)-Dihydroorotate + NAD+ <=> Orotate + H+ + NADH (R01869, EC 1.3.1.14). Catalysed by dihydroorotate dehydrogenase electron transfer subunit: EQF90_002025; dihydroorotate dehydrogenase (NAD+) catalytic subunit: EQF90_002030.
5) Orotate + 5-Phospho-alpha-D-ribose 1-diphosphate <=> Orotidine 5'-phosphate. Orotidine 5'-phosphate + Diphosphate <=> Orotate + 5-Phospho-alpha-D-ribose 1-diphosphate (R01870, EC 2.4.2.10). Catalysed by orotate phosphoribosyltransferase: pyrE (EQF90_002040).
6) Orotidine 5'-phosphate => UMP. Orotidine 5'-phosphate <=> UMP + CO2 (R00965, EC 4.1.1.23). Catalysed by orotidine-5'-phosphate decarboxylase: pyrF (EQF90_002035).

Pyrimidine deoxyribonucleotide biosynthesis, UDP => dTTP (module M00938, partly present)
1) UDP => dUDP. dUDP + Thioredoxin disulfide + H2O <=> Thioredoxin + UDP (R02018, EC 1.17.4.1). Catalysed by ribonucleoside-diphosphate reductase alpha chain: nrdE (EQF90_006035); ribonucleoside-diphosphate reductase beta chain: nrdF (EQF90_006040).
2) dUDP <=> dUTP. Reaction R02331. No gene is listed for this step.
3) dUTP => dUMP. dUTP + H2O <=> dUMP + Diphosphate (R02100, EC 3.6.1.23). Catalysed by dUTP diphosphatase: dut (EQF90_007025).
4) dUMP => dTMP. dUMP + 5,10-Methylenetetrahydrofolate <=> Dihydrofolate + dTMP (R02101, EC 2.1.1.45). Catalysed by thymidylate synthase: EQF90_006150.
5) dTMP => dTDP. ATP + dTMP <=> ADP + dTDP (R02094, EC 2.7.4.9). Catalysed by dTMP kinase: tmk (EQF90_000255).
6) dTDP <=> dTTP. Reaction R02093. No gene is listed for this step.

Further reactions
  UMP <=> UDP. ATP + UMP <=> ADP + UDP (R00158, EC 2.7.4.22). Catalysed by uridylate kinase: pyrH (EQF90_004145).
  Uracil => UMP. UMP + Diphosphate <=> Uracil + 5-Phospho-alpha-D-ribose 1-diphosphate (R00966, EC 2.4.2.9). Catalysed by uracil phosphoribosyltransferase: upp (EQF90_000160).
  Uridine => UMP. ATP + Uridine <=> ADP + UMP (R00964, EC 2.7.1.48). Catalysed by uridine kinase: udk (EQF90_006775).
  Uridine => UMP. UTP + Uridine <=> UDP + UMP (R00967). Catalysed by uridine kinase: udk.
  Uridine => UMP. GTP + Uridine <=> GDP + UMP (R00968, EC 2.7.1.48). Catalysed by uridine kinase: udk.
  Uridine => UMP. ITP + Uridine <=> IDP + UMP (R00970). Catalysed by uridine kinase: udk.
  Uridine <=> Uracil. Uridine + Orthophosphate <=> Uracil + alpha-D-Ribose 1-phosphate (R01876, EC 2.4.2.2). Catalysed by pyrimidine-nucleoside phosphorylase: EQF90_000525.
  Uridine => UMP. dGTP + Uridine <=> dGDP + UMP (R01880). Catalysed by uridine kinase: udk.
  Uridine => UMP. dTTP + Uridine <=> dTDP + UMP (R02097). Catalysed by uridine kinase: udk.
  Uridine => UMP. dCTP + Uridine <=> dCDP + UMP (R02327). Catalysed by uridine kinase: udk.
  Uridine => UMP. dUTP + Uridine <=> dUDP + UMP (R02332). Catalysed by uridine kinase: udk.
  dUMP => dUDP. ATP + dUMP <=> ADP + dUDP (R02098, EC 2.7.4.9). Catalysed by dTMP kinase: tmk.
  Deoxyuridine => dUMP. ATP + Deoxyuridine <=> ADP + dUMP (R02099, EC 2.7.1.21). Catalysed by thymidine kinase: EQF90_002105.
  Deoxyuridine <=> Uracil. Deoxyuridine + Orthophosphate <=> Uracil + 2-Deoxy-D-ribose 1-phosphate (R02484, EC 2.4.2.2). Catalysed by pyrimidine-nucleoside phosphorylase: EQF90_000525.
  Thymidine => dTMP. ATP + Thymidine <=> ADP + dTMP (R01567, EC 2.7.1.21). Catalysed by thymidine kinase: EQF90_002105.
  Thymidine <=> Thymine + 2-Deoxy-D-ribose 1-phosphate. Thymidine + Orthophosphate <=> Thymine + 2-Deoxy-D-ribose 1-phosphate (R01570, EC 2.4.2.2). Catalysed by pyrimidine-nucleoside phosphorylase: EQF90_000525.
  UTP => dUTP. UTP + Formate <=> dUTP + CO2 + H2O (R11635, EC 1.1.98.6). Catalysed by ribonucleoside-triphosphate reductase (formate): nrdD (EQF90_002785).
  Cytosine <=> Cytidine. Cytidine + Orthophosphate <=> Cytosine + alpha-D-Ribose 1-phosphate (R02296, EC 2.4.2.2). Catalysed by pyrimidine-nucleoside phosphorylase: EQF90_000525.
  Cytidine => CMP. ATP + Cytidine <=> ADP + CMP (R00513, EC 2.7.1.48). Catalysed by uridine kinase: udk.
  Cytidine => CMP. UTP + Cytidine <=> UDP + CMP (R00516). Catalysed by uridine kinase: udk.
  CMP <=> CDP. ATP + CMP <=> ADP + CDP (R00512, EC 2.7.4.25). Catalysed by CMP/dCMP kinase: cmk (EQF90_003945).
  CDP => dCDP. dCDP + Thioredoxin disulfide + H2O <=> Thioredoxin + CDP (R02024, EC 1.17.4.1). Catalysed by ribonucleoside-diphosphate reductase alpha chain: nrdE; ribonucleoside-diphosphate reductase beta chain: nrdF.
  dCMP => dUMP. dCMP + H2O <=> dUMP + Ammonia (R01663, EC 3.5.4.12). Catalysed by dCMP deaminase: EQF90_001575.
  dCMP <=> dCDP. ATP + dCMP <=> ADP + dCDP (R01665, EC 2.7.4.25). Catalysed by CMP/dCMP kinase: cmk.
  Deoxycytidine => Deoxyuridine. Deoxycytidine + H2O <=> Deoxyuridine + Ammonia (R02485, EC 3.5.4.5). Catalysed by cytidine deaminase: EQF90_000520.
  Cytidine => CMP. GTP + Cytidine <=> GDP + CMP (R00517, EC 2.7.1.48). Catalysed by uridine kinase: udk.
  Cytidine => CMP. dATP + Cytidine <=> dADP + CMP (R01548). Catalysed by uridine kinase: udk.
  Cytidine => Uridine. Cytidine + H2O <=> Uridine + Ammonia (R01878, EC 3.5.4.5). Catalysed by cytidine deaminase: EQF90_000520.
  Cytidine => CMP. dGTP + Cytidine <=> dGDP + CMP (R02091). Catalysed by uridine kinase: udk.
  Cytidine => CMP. dCTP + Cytidine <=> dCDP + CMP (R02371). Catalysed by uridine kinase: udk.
  Cytidine => CMP. dUTP + Cytidine <=> dUDP + CMP (R02372). Catalysed by uridine kinase: udk.
  CTP => dCTP. CTP + Formate <=> dCTP + CO2 + H2O (R11636, EC 1.1.98.6). Catalysed by ribonucleoside-triphosphate reductase (formate): nrdD.
  2',3'-Cyclic UMP => 3'-UMP. 2',3'-Cyclic UMP + H2O <=> 3'-UMP (R03538, EC 3.1.4.16). Catalysed by 2',3'-cyclic-nucleotide 2'-phosphodiesterase / 3'-nucleotidase: EQF90_004305, EQF90_006885.
  3'-UMP => Uridine. 3'-UMP + H2O <=> Uridine + Orthophosphate (R01877, EC 3.1.3.6). Catalysed by 2',3'-cyclic-nucleotide 2'-phosphodiesterase / 3'-nucleotidase: EQF90_004305, EQF90_006885.
  2',3'-Cyclic CMP => 3'-CMP. 2',3'-Cyclic CMP + H2O <=> 3'-CMP (R03929, EC 3.1.4.16). Catalysed by 2',3'-cyclic-nucleotide 2'-phosphodiesterase / 3'-nucleotidase: EQF90_004305, EQF90_006885.
  3'-CMP => Cytidine. 3'-CMP + H2O <=> Cytidine + Orthophosphate (R02370, EC 3.1.3.6). Catalysed by 2',3'-cyclic-nucleotide 2'-phosphodiesterase / 3'-nucleotidase: EQF90_004305, EQF90_006885.

Compounds on the reference map, across all species
UDP; DNA; RNA; CMP; CTP; L-Glutamine; UTP; Urea; beta-Alanine; UMP; Uracil; CDP; 5-Phospho-alpha-D-ribose 1-diphosphate; Carbamoyl phosphate; Thymine; Thymidine; 3-Oxopropanoate; dCMP; Orotate; Uridine; (S)-Dihydroorotate; dTDP; dTMP; dUMP; Cytosine; Malonate; 5,6-Dihydrouracil; N-Carbamoyl-L-aspartate; dCTP; dTTP; dUTP; Cytidine; Deoxyuridine; 2-Deoxy-D-ribose 1-phosphate; dCDP; Barbiturate; Deoxycytidine; 3',5'-Cyclic CMP; 3-Hydroxypropanoate; Orotidine 5'-phosphate; Pseudouridine 5'-phosphate; (R)-3-Amino-2-methylpropanoate; dUDP; 3'-UMP; Carbamate; Pseudouridine; Methylmalonate; 2',3'-Cyclic CMP; 2',3'-Cyclic UMP; 5-Methylcytosine; 3-Ureidopropionate; 5-Hydroxymethyldeoxycytidylate; 5-Methylbarbiturate; 3'-CMP; P1,P4-Bis(5'-uridyl) tetraphosphate; 2'-Deoxy-5-hydroxymethylcytidine-5'-diphosphate; 2'-Deoxy-5-hydroxymethylcytidine-5'-triphosphate; 3-Oxo-3-ureidopropanoate; (Z)-3-Ureidoacrylate peracid; (Z)-3-Peroxyaminoacrylate; Aminoacrylate; Ureidoacrylate; 3-Oxo-3-ureidoisobutyrate; (R)-5,6-Dihydrothymine; (R)-3-Ureidoisobutyrate; 3',5'-Cyclic UMP

Related pathways
  Pentose phosphate pathway; Arginine biosynthesis; Alanine, aspartate and glutamate metabolism; Valine, leucine and isoleucine degradation
